MapMan bin: Cell wall organisation > sporopollenin > biosynthesis > transcriptional regulator (MS1)
Species: Panicum hallii
Database: MapMan bin assignment (PLAZA 5.0)
Identifier: 21.8.1.1
Parent bin: Cell wall organisation > sporopollenin > biosynthesis

Genes assigned to this bin (1):
- Pahal.2G285000
